Organism: Duganella sacchari. Proteins placed by automatic annotation (unreviewed entries).

Sub-pathway: acetyl-CoA from acetate
Step 1 of 2: acetate kinase (EC 2.7.2.1). Genes: ackA (SAMN05192549_102170, A0A1M7KNG8)
  acetate + ATP = acetyl phosphate + ADP [RHEA:11352]

Pathway: acetyl-CoA biosynthesis (metabolic intermediate biosynthesis) in Duganella sacchari.
